One subsystem of EMBL GEMs Desulfuribacillus stibiiarsenatis MLFW 2, a genome-scale metabolic model of Desulfuribacillus stibiiarsenatis MLFW 2: 30 reactions.
The model file names no subsystems; reactions are grouped by the subsystem or pathway that their identifiers have in BiGG, VMH, KEGG or MetaCyc, so a group may be only a fragment of its pathway.

1. LalaDgluMdapDala (pentapeptide) transport via diffusion (extracellular to periplasm)
   L-alanine-D-glutamate-meso-2,6-diaminoheptanedioate-D-alanine [extracellular space] <-> L-alanine-D-glutamate-meso-2,6-diaminoheptanedioate-D-alanine [periplasm]

2. GlcNAc-anhMurNAc transport via diffusion (extracellular to periplasm)
   N-Acetyl-D-glucosamine(anhydrous)N-Acetylmuramic acid [extracellular space] <-> N-Acetyl-D-glucosamine(anhydrous)N-Acetylmuramic acid [periplasm]

3. L-arabinose transport via diffusion (extracellular to periplasm)
   L-Arabinose [extracellular space] <-> L-Arabinose [periplasm]

4. L-arginine transport via diffusion (extracellular to periplasm)
   L-Arginine [extracellular space] <-> L-Arginine [periplasm]

5. Butyrate transport via diffusion (extracellular to periplasm)
   Butyrate (n-C4:0) [extracellular space] <-> Butyrate (n-C4:0) [periplasm]

6. Calcium (Ca+2) transport via diffusion (extracellular to periplasm), EC 3.6.3.8
   Calcium [extracellular space] <-> Calcium [periplasm]

7. Cadmium (Cd+2) transport via diffusion (extracellular to periplasm)
   Cadmium [extracellular space] <-> Cadmium [periplasm]

8. Copper (Cu+2) transport via diffusion (extracellular to periplasm)
   Cu2+ [extracellular space] <-> Cu2+ [periplasm]

9. D-Alanine transport via diffusion (extracellular to periplasm)
   D-Alanine [extracellular space] <-> D-Alanine [periplasm]

10. Formaldehyde transport via diffusion (extracellular to periplasm)
   Formaldehyde [extracellular space] <-> Formaldehyde [periplasm]

11. Iron (II) transport via diffusion (extracellular to periplasm)
   Fe2+ [extracellular space] <-> Fe2+ [periplasm]

12. Iron (III) transport via diffusion (extracellular to periplasm)
   Fe3+ [extracellular space] <-> Fe3+ [periplasm]

13. Glycero-3-phosphoethanolamine transport via diffusion (extracellular to periplasm)
   Sn-Glycero-3-phosphoethanolamine [extracellular space] <-> Sn-Glycero-3-phosphoethanolamine [periplasm]

14. D-galacturonate transport via diffusion (extracellular to periplasm)
   D-Galacturonate [extracellular space] <-> D-Galacturonate [periplasm]

15. Glycerol-3-phosphate transport via diffusion (extracellular to periplasm)
   Glycerol 3-phosphate [extracellular space] <-> Glycerol 3-phosphate [periplasm]

16. H2O transport via diffusion (extracellular to periplasm)
   H2O [extracellular space] <-> H2O [periplasm]
   Genes: none (spontaneous)

17. H2s transport via diffusion (extracellular to periplasm)
   Hydrogen sulfide [extracellular space] <-> Hydrogen sulfide [periplasm]

18. L-alanyl-L-glutamate transport via diffusion (extracellular to periplasm)
   L-alanine-L-glutamate [extracellular space] <-> L-alanine-L-glutamate [periplasm]

19. Methanol transport via diffusion (extracellular to periplasm)
   Methanol [extracellular space] <-> Methanol [periplasm]

20. Manganese (Mn+2) transport via diffusion (extracellular to periplasm)
   Mn2+ [extracellular space] <-> Mn2+ [periplasm]

21. Molybdate transport via diffusion (extracellular to periplasm)
   Molybdate [extracellular space] <-> Molybdate [periplasm]

22. Nitrious oxide transport via diffusion (extracellular to periplasm)
   Nitrous oxide [extracellular space] <-> Nitrous oxide [periplasm]

23. Ammonia transport via diffusion (extracellular to periplasm)
   Ammonium [extracellular space] <-> Ammonium [periplasm]
   Genes: none (spontaneous)

24. Propionate transport via diffusion
   Propionate (n-C3:0) [extracellular space] <-> Propionate (n-C3:0) [periplasm]

25. 3-phenylpropionate transport via diffusion (extracellular to periplasm)
   Phenylpropanoate [extracellular space] <-> Phenylpropanoate [periplasm]

26. Putrescine transport via diffusion (extracellular to periplasm)
   Putrescine [extracellular space] <-> Putrescine [periplasm]

27. Sulfate transport via diffusion (extracellular to periplasm)
   Sulfate [extracellular space] <-> Sulfate [periplasm]

28. Tetrathionate transport via diffusion extracellular to periplasm
   Tetrathionate [extracellular space] <-> Tetrathionate [periplasm]

29. L-xylulose transport via diffusion (extracellular to periplasm)
   L-Xylulose [extracellular space] <-> L-Xylulose [periplasm]

30. Zinc (Zn+2) transport via diffusion (extracellular to periplasm)
   Zinc [extracellular space] <-> Zinc [periplasm]

Subsystem: Transport, Outer Membrane Porin